A KEGG organism pathway
Organism: Janibacter limosus (Prokaryotes > Bacteria > Actinomycetota > Janibacter)
Derived from the reference map by orthology, which does not show that the pathway is active here.
Only part of this genome's gene assignments is listed here.

[Reactions]
* Homogentisate => 4-Maleylacetoacetate. Homogentisate + Oxygen <=> 4-Maleylacetoacetate (R02519, EC 1.13.11.5). Catalysed by homogentisate 1,2-dioxygenase: EXU32_08525.
* 4-Fumarylacetoacetate => Fumarate + Acetoacetate. Acetoacetate + Fumarate <=> 4-Fumarylacetoacetate + H2O (R01364, EC 3.7.1.2). Catalysed by fumarylacetoacetase: fahA (EXU32_08535).
* Acrylamide => Acrylic acid. Acrylic acid + Ammonia <=> Acrylamide + H2O (R05551, EC 3.5.1.4). Catalysed by amidase: EXU32_00850, EXU32_03365.
* 3-Vinylcatechol => 2-Hydroxy-6-oxoocta-2,4,7-trienoate. 3-Vinylcatechol + Oxygen <=> 2-Hydroxy-6-oxoocta-2,4,7-trienoate (R05404, EC 1.13.11.2). Catalysed by catechol 2,3-dioxygenase: EXU32_15425.
* 2-Hydroxy-6-oxoocta-2,4,7-trienoate => Acrylic acid + 2-Hydroxy-2,4-pentadienoate. 2-Hydroxy-6-oxoocta-2,4,7-trienoate + H2O <=> 2-Hydroxy-2,4-pentadienoate + Acrylic acid (R05362, EC 3.7.1.9). Catalysed by 2-hydroxymuconate-semialdehyde hydrolase: EXU32_15285.
* Phenylacetaldehyde => Phenylacetic acid. Phenylacetaldehyde + NAD+ + H2O <=> Phenylacetic acid + NADH + H+ (R02536, EC 1.2.1.39). Catalysed by phenylacetaldehyde dehydrogenase: EXU32_11085.
* 2-Phenylacetamide => Phenylacetic acid. 2-Phenylacetamide + H2O <=> Phenylacetic acid + Ammonia (R02540, EC 3.5.1.4). Catalysed by amidase: EXU32_00850, EXU32_03365.

This pathway is Styrene degradation - Janibacter limosus.
KEGG pathway jli00643
Class: Metabolism > Xenobiotics biodegradation and metabolism
